Polypeptide chain elongation in Marinobacter confluentis

Class: Protein biosynthesis. Proteins placed by automatic annotation (unreviewed entries).

Other members. Genes: efp (E5Q11_07200, A0A4Z1CHI6)
